# Valine, leucine and isoleucine biosynthesis - Streptococcus troglodytae
KEGG pathway strg00290
Organism: Streptococcus troglodytae (Prokaryotes > Bacteria > Bacilli > Streptococcus)
The steps and any description are KEGG's general ones. This genome's genes are matched to them by orthology.
Class: Metabolism > Amino acid metabolism

Valine/isoleucine biosynthesis, pyruvate => valine / 2-oxobutanoate => isoleucine (module M00019, complete in this genome)
1. Pyruvate => (S)-2-Acetolactate. (S)-2-Acetolactate + CO2 <=> 2 Pyruvate (R00226, EC 2.2.1.6). Catalysed by acetolactate synthase I/II/III large subunit: aldS (SRT_06630), ilvB (SRT_18770); acetolactate synthase I/III small subunit: ilvH (SRT_18760).
2. (S)-2-Acetolactate <=> 3-Hydroxy-3-methyl-2-oxobutanoic acid (R05071, EC 1.1.1.86). Catalysed by ketol-acid reductoisomerase: ilvC (SRT_18750).
3. 3-Hydroxy-3-methyl-2-oxobutanoic acid <=> (R)-2,3-Dihydroxy-3-methylbutanoate. (R)-2,3-Dihydroxy-3-methylbutanoate + NADP+ <=> 3-Hydroxy-3-methyl-2-oxobutanoic acid + NADPH + H+ (R04440, EC 1.1.1.86). Catalysed by ketol-acid reductoisomerase: ilvC.
- Alternative to steps 2-3: (S)-2-Acetolactate => (R)-2,3-Dihydroxy-3-methylbutanoate. (R)-2,3-Dihydroxy-3-methylbutanoate + NADP+ <=> (S)-2-Acetolactate + NADPH + H+ (R04439, EC 1.1.1.86). Catalysed by ketol-acid reductoisomerase: ilvC.
4. (R)-2,3-Dihydroxy-3-methylbutanoate => 3-Methyl-2-oxobutanoic acid. (R)-2,3-Dihydroxy-3-methylbutanoate <=> 3-Methyl-2-oxobutanoic acid + H2O (R04441, EC 4.2.1.9). Catalysed by dihydroxy-acid dehydratase: SRT_20470.
5. 3-Methyl-2-oxobutanoic acid => L-Valine. L-Valine + 2-Oxoglutarate <=> 3-Methyl-2-oxobutanoic acid + L-Glutamate (R01214, EC 2.6.1.42). Catalysed by branched-chain amino acid aminotransferase: ilvE (SRT_08430).
6. New starting compound: 2-Oxobutanoate => (S)-2-Aceto-2-hydroxybutanoate. Pyruvate + 2-Oxobutanoate <=> (S)-2-Aceto-2-hydroxybutanoate + CO2 (R08648, EC 2.2.1.6). Catalysed by acetolactate synthase I/II/III large subunit: aldS, ilvB; acetolactate synthase I/III small subunit: ilvH.
7. (S)-2-Aceto-2-hydroxybutanoate <=> (R)-3-Hydroxy-3-methyl-2-oxopentanoate (R05069, EC 1.1.1.86). Catalysed by ketol-acid reductoisomerase: ilvC.
8. (R)-3-Hydroxy-3-methyl-2-oxopentanoate <=> (R)-2,3-Dihydroxy-3-methylpentanoate. (R)-2,3-Dihydroxy-3-methylpentanoate + NADP+ <=> (R)-3-Hydroxy-3-methyl-2-oxopentanoate + NADPH + H+ (R05068, EC 1.1.1.86). Catalysed by ketol-acid reductoisomerase: ilvC.
9. (R)-2,3-Dihydroxy-3-methylpentanoate => (S)-3-Methyl-2-oxopentanoic acid. (R)-2,3-Dihydroxy-3-methylpentanoate <=> (S)-3-Methyl-2-oxopentanoic acid + H2O (R05070, EC 4.2.1.9). Catalysed by dihydroxy-acid dehydratase: SRT_20470.
10. (S)-3-Methyl-2-oxopentanoic acid => L-Isoleucine. L-Isoleucine + 2-Oxoglutarate <=> (S)-3-Methyl-2-oxopentanoic acid + L-Glutamate (R02199, EC 2.6.1.42). Catalysed by branched-chain amino acid aminotransferase: ilvE.

Leucine biosynthesis, 2-oxoisovalerate => 2-oxoisocaproate (module M00432, complete in this genome)
1. 3-Methyl-2-oxobutanoic acid + Acetyl-CoA => alpha-Isopropylmalate. alpha-Isopropylmalate + CoA <=> Acetyl-CoA + 3-Methyl-2-oxobutanoic acid + H2O (R01213, EC 2.3.3.13). Catalysed by 2-isopropylmalate synthase: leuA (SRT_07240).
2. alpha-Isopropylmalate <=> (2R,3S)-3-Isopropylmalate. alpha-Isopropylmalate <=> 2-Isopropylmaleate + H2O (R03968, EC 4.2.1.33). Catalysed by 3-isopropylmalate/(R)-2-methylmalate dehydratase large subunit: leuC (SRT_07260); 3-isopropylmalate/(R)-2-methylmalate dehydratase small subunit: leuD (SRT_07270). Then: (2R,3S)-3-Isopropylmalate <=> 2-Isopropylmaleate + H2O (R04001, EC 4.2.1.33). Catalysed by 3-isopropylmalate/(R)-2-methylmalate dehydratase large subunit: leuC; 3-isopropylmalate/(R)-2-methylmalate dehydratase small subunit: leuD.
3. (2R,3S)-3-Isopropylmalate => 4-Methyl-2-oxopentanoate. (2R,3S)-3-Isopropylmalate + NAD+ <=> (2S)-2-Isopropyl-3-oxosuccinate + NADH + H+ (R04426, EC 1.1.1.85). Catalysed by 3-isopropylmalate dehydrogenase: leuB (SRT_07250). Then: 4-Methyl-2-oxopentanoate + CO2 <=> (2S)-2-Isopropyl-3-oxosuccinate (R01652). Non-enzymatic.

Isoleucine biosynthesis, pyruvate => 2-oxobutanoate (module M00535, partly present)
1. Pyruvate => (R)-2-Methylmalate. Reaction R07399. No gene is listed for this step.
2. (R)-2-Methylmalate => 2-Methylmaleate. (R)-2-Methylmalate <=> 2-Methylmaleate + H2O (R03896, EC 4.2.1.35). Catalysed by 3-isopropylmalate/(R)-2-methylmalate dehydratase large subunit: leuC; 3-isopropylmalate/(R)-2-methylmalate dehydratase small subunit: leuD.
3. 2-Methylmaleate => D-erythro-3-Methylmalate. 2-Methylmaleate + H2O <=> D-erythro-3-Methylmalate (R03898, EC 4.2.1.35). Catalysed by 3-isopropylmalate/(R)-2-methylmalate dehydratase large subunit: leuC; 3-isopropylmalate/(R)-2-methylmalate dehydratase small subunit: leuD.
4. D-erythro-3-Methylmalate => 2-Oxobutanoate. 2-Oxobutanoate + CO2 + NADH + H+ <=> D-erythro-3-Methylmalate + NAD+ (R00994, EC 1.1.1.85). Catalysed by 3-isopropylmalate dehydrogenase: leuB.

Further reactions
- L-Threonine => 2-Oxobutanoate. L-Threonine <=> 2-Oxobutanoate + Ammonia (R00996, EC 4.3.1.19). Catalysed by threonine dehydratase: ilvA (SRT_18740).
- 3-Methyl-2-oxobutanoic acid <=> L-Valine. L-Valine + Pyruvate <=> 3-Methyl-2-oxobutanoic acid + L-Alanine (R01215, EC 2.6.1.66). Catalysed by alanine-synthesizing transaminase: yfbQ (SRT_03260).
- L-Leucine <=> 4-Methyl-2-oxopentanoate. L-Leucine + 2-Oxoglutarate <=> 4-Methyl-2-oxopentanoate + L-Glutamate (R01090, EC 2.6.1.42). Catalysed by branched-chain amino acid aminotransferase: ilvE.

Modules complete in this genome
- Valine/isoleucine biosynthesis, pyruvate => valine / 2-oxobutanoate => isoleucine (M00019)
- Isoleucine biosynthesis, threonine => 2-oxobutanoate => isoleucine (M00570)
- Leucine biosynthesis, 2-oxoisovalerate => 2-oxoisocaproate (M00432)
